Biotin biosynthesis in Candidatus Methylopumilus planktonicus

Class: Cofactor biosynthesis. Proteins placed by automatic annotation (unreviewed entries).

Sub-pathway: 7,8-diaminononanoate from 8-amino-7-oxononanoate (SAM route)
Step 1 of 1: adenosylmethionine--8-amino-7-oxononanoate transaminase (EC 2.6.1.62). Genes: bioA (BN1208_0266, A0A0D6ETS9)
  (8S)-8-amino-7-oxononanoate + S-adenosyl-L-methionine = S-adenosyl-4-methylsulfanyl-2-oxobutanoate + (7R,8S)-7,8-diammoniononanoate [RHEA:16861]

Sub-pathway: biotin from 7,8-diaminononanoate
Step 1 of 2: dethiobiotin synthase (EC 6.3.3.3). Genes: bioD (BN1208_0346, A0A0D6EU23)
  (7R,8S)-7,8-diammoniononanoate + CO2 + ATP = (4R,5S)-dethiobiotin + ADP + phosphate + 3 H(+) [RHEA:15805]
Step 2 of 2: biotin synthase (EC 2.8.1.6). Genes: bioB (BN1208_0342, A0A0D6EUP7)
  (4R,5S)-dethiobiotin + (sulfur carrier)-SH + 2 reduced [2Fe-2S]-[ferredoxin] + 2 S-adenosyl-L-methionine = (sulfur carrier)-H + biotin + 2 5'-deoxyadenosine + 2 L-methionine + 2 oxidized [2Fe-2S]-[ferredoxin] [RHEA:22060]

Not placed at a step:
Member: malonyl-[acyl-carrier protein] O-methyltransferase (EC 2.1.1.197). Genes: bioC (BN1208_0345, A0A0D6EUV7)
  malonyl-[ACP] + S-adenosyl-L-methionine = malonyl-[ACP] methyl ester + S-adenosyl-L-homocysteine [RHEA:17105]
Member: pimeloyl-[acyl-carrier protein] methyl ester esterase (EC 3.1.1.85). Genes: mhpC (BN1208_0344, A0A0D6EVD6)
  6-carboxyhexanoyl-[ACP] methyl ester + H2O = 6-carboxyhexanoyl-[ACP] + methanol + H(+) [RHEA:42700]
